Organism: Medicago truncatula
Source: MapMan bin assignment (PLAZA 5.0)

Genes assigned to this bin (5):
Medtr1g020020, Medtr5g017710, Medtr5g025730, Medtr5g030490, Medtr8g072170

MapMan bin: Phytohormone action > signalling peptides > NCRP (non-cysteine-rich-peptide) category > CEP-peptide activity > CEP-precursor polypeptide
Identifier: 11.10.1.3.1
Parent bin: Phytohormone action > signalling peptides > NCRP (non-cysteine-rich-peptide) category > CEP-peptide activity
